Tetrahydrofolate interconversion in Ruegeria marisrubri

Class: One-carbon metabolism. Proteins placed by automatic annotation (unreviewed entries).

Member: glycine hydroxymethyltransferase (EC 2.1.2.1); D-alanine 2-hydroxymethyltransferase (EC 2.1.2.7). Genes: glyA (AVO45_11075, A0A0X3TMR8)
  (6R)-5,10-methylene-5,6,7,8-tetrahydrofolate + glycine + H2O = (6S)-5,6,7,8-tetrahydrofolate + L-serine [RHEA:15481]
  (6R)-5,10-methylene-5,6,7,8-tetrahydrofolate + D-alanine + H2O = 2-methylserine + (6S)-5,6,7,8-tetrahydrofolate [RHEA:10064]
Member: methylenetetrahydrofolate reductase (NADH) (EC 1.5.1.54); methylenetetrahydrofolate reductase [NAD(P)H] (EC 1.5.1.20). Genes: AVO45_15020 (A0A0X3TCH9), metF (AVO45_05425, A0A0X3TZL3)
  (6S)-5-methyl-5,6,7,8-tetrahydrofolate + NAD(+) = (6R)-5,10-methylene-5,6,7,8-tetrahydrofolate + NADH + H(+) [RHEA:19821]
Member: formate--tetrahydrofolate ligase (EC 6.3.4.3). Genes: fhs (AVO45_05125, A0A0X3TXK4)
  (6S)-5,6,7,8-tetrahydrofolate + formate + ATP = (6R)-10-formyltetrahydrofolate + ADP + phosphate [RHEA:20221]
Member: methylenetetrahydrofolate dehydrogenase (NADP(+)) (EC 1.5.1.5); methenyltetrahydrofolate cyclohydrolase (EC 3.5.4.9). Genes: folD (AVO45_05135, A0A0X3TXL1)
  (6R)-5,10-methylene-5,6,7,8-tetrahydrofolate + NADP(+) = (6R)-5,10-methenyltetrahydrofolate + NADPH [RHEA:22812]
  (6R)-5,10-methenyltetrahydrofolate + H2O = (6R)-10-formyltetrahydrofolate + H(+) [RHEA:23700]
